Chorismate Biosynthesis (PW406692)

Organism: Escherichia coli (strain SMS-3-5 / SECEC)
Category: Metabolic
Propagated by homology from PW000816

Description
Chorismate is an intermediate in tyrosine, phenylalanine and tryptophan synthesis and a precursor for folic acid, ubiquinone, enterochelin and menaquinone. Three enzymes catalyze the first step in chorismate biosynthesis. Synthesis may be reduced by feedback inhibition of tyrosine, phenylalanine and tryptophan to the enzymes. The biosynthesis of chorismate starts with D-Erythrose-4-phosphate getting transformed into 3-deoxy-D-arabino-heptulosonate-7-phosphate through a phospho-2-dehydro-3-deoxyheptonate aldolase. This is followed by a 3-dehydroquinate synthase converting the 3-deoxy-D-arabino-heptulosonate-7-phosphate into a 3-dehydroquinate which in turn is conveted to 3-dehydroshikimate through a 3-dehydroquinate dehydratase. At this point 3-dehydroshikimate can be turned into Shikimic acid through 2 different reactions involving Quinate/shikimate dehydrogenase and shikimate dehydrogenase 2. Shikimic acid is phosphorylated by Shikimate kinase 2 into shikimate 3-phosphate. Shikimate 3- phophate and a phosphoenolpyruvic acid are then joined through a 3-phosphoshikimate 1-carboxyvinyltransferase to produce a 5-enoylpyruvyl-shikimate 3-phosphate while releasing a phosphate. This in turn produces our final product Chorismate through a chorismate synthase.

Proteins
Phospho-2-dehydro-3-deoxyheptonate aldolase; Alcohol dehydrogenase yqhD; 3-dehydroquinate dehydratase; Shikimate kinase 2; UDP-N-acetylglucosamine 1-carboxyvinyltransferase; Shikimate dehydrogenase (NADP(+)); Quinate/shikimate dehydrogenase

Genes in the diagram
aroH, yqhD, aroD, aroL, murA, dhaK, EcSMS35_4475, ydiB

Compounds and other labels in the diagram
3-Dehydroquinate; 3-dehydroshikimate; 3-deoxy-D-arabino-heptulosonate-7-phosphate; 5-enolpyruvyl-shikimate 3-phosphate; Adenosine diphosphate; Adenosine triphosphate; Chorismate; D-Erythrose 4-phosphate; Dihydroxyacetone; Hydrogen Ion; NADP; NADPH; Phosphate; Phosphoenolpyruvic acid; Quinate; shikimate 3-phosphate; Shikimic acid; Water

Reactions among these elements
1. 3-Dehydroquinate => Water + 3-dehydroshikimate; catalyst:  3-dehydroquinate dehydratase